5-phospho-alpha-D-ribose 1-diphosphate biosynthesis in Simiaoa sunii

Class: Metabolic intermediate biosynthesis. Proteins placed by automatic annotation (unreviewed entries).

Member: phosphopentomutase (EC 5.4.2.7). Genes: deoB (H9Q77_06645, A0A7G9G012)
  alpha-D-ribose 1-phosphate = D-ribose 5-phosphate [RHEA:18793]
  2-deoxy-alpha-D-ribose 1-phosphate = 2-deoxy-D-ribose 5-phosphate [RHEA:27658]
